Ether lipid biosynthesis in Oxylabes madagascariensis

Class: Glycerolipid metabolism. Proteins placed by automatic annotation (unreviewed entries).

Member: alkylglycerone-phosphate synthase (EC 2.5.1.26). Genes: Agps (OXYMAD_R05397, A0A7L2R0B0)
  a long chain fatty alcohol + a 1-acylglycerone 3-phosphate = a 1-O-alkylglycerone 3-phosphate + a long-chain fatty acid + H(+) [RHEA:36171]
